Pantothenate/CoA biosynthesis in Lysobacter enzymogenes M497-1

Genome GCF_002355975.1 (Gammaproteobacteria); 6 of 13 orthologous groups present.

- PanB, Ketopantoate hydroxymethyltransferase (COG0413; EC 2.1.2.11): LEN_RS09280 (WP_096377538.1, 279 aa)
- PanD, Aspartate 1-decarboxylase (COG0853; EC 4.1.1.11): LEN_RS09290 (WP_074866448.1, 126 aa)
- GadA, Aspartate 1-decarboxylase (COG0076; EC 4.1.1.11): LEN_RS13190 (WP_172437253.1, 407 aa)
- PanC, Pantothenate synthetase (pantoate--beta-alanine ligase, AMP-forming) (COG0414; EC 6.3.2.1): LEN_RS09285 (WP_096377539.1, 283 aa)
- CoaD, Phosphopantetheine adenylyltransferase (COG0669; EC 2.7.7.3): LEN_RS07870 (WP_074865693.1, 167 aa)
- CoaE, Dephospho-CoA kinase (COG0237; EC 2.7.1.24): LEN_RS05220 (WP_096376937.1, 204 aa)
Not found in this genome: PanE (COG1893), aPPS (COG1701), CoaA (COG1072), PanK (COG5146), PoK (COG1829), CoaBC (COG0452), CAB4 (COG1019)
